Vitamin B6 metabolism - Actinacidiphila reveromycinica
KEGG pathway arev00750
Organism: Actinacidiphila reveromycinica (Prokaryotes > Bacteria > Actinomycetota > Actinacidiphila)
Derived from the reference map by orthology, which does not show that the pathway is active here.
Class: Metabolism > Metabolism of cofactors and vitamins

Reactions:
- 2-Oxo-3-hydroxy-4-phosphobutanoate <=> O-Phospho-4-hydroxy-L-threonine. O-Phospho-4-hydroxy-L-threonine + 2-Oxoglutarate <=> 2-Oxo-3-hydroxy-4-phosphobutanoate + L-Glutamate (R05085, EC 2.6.1.52). Catalysed by phosphoserine aminotransferase: RVR_3930.
- D-Ribose 5-phosphate + D-Glyceraldehyde 3-phosphate + L-Glutamine => Pyridoxal phosphate. D-Ribose 5-phosphate + D-Glyceraldehyde 3-phosphate + L-Glutamine <=> Pyridoxal phosphate + L-Glutamate + 3 H2O + Orthophosphate (R10089, EC 4.3.3.6). Catalysed by pyridoxal 5'-phosphate synthase pdxS subunit: RVR_1149; pyridoxal 5'-phosphate synthase pdxT subunit: RVR_1148.
- O-Phospho-4-hydroxy-L-threonine => 4-Hydroxy-L-threonine. O-Phospho-4-hydroxy-L-threonine + H2O <=> 4-Hydroxy-L-threonine + Orthophosphate (R05086, EC 4.2.3.1). Catalysed by threonine synthase: RVR_3997.

Modules complete in this genome:
- Pyridoxal phosphate biosynthesis, R5P + glyceraldehyde-3P + glutamine => pyridoxal-P (M00916)
